Organism: Mus musculus (translated from human by orthology)

Regulation collected from pathway and interaction resources:
- Flt4 (Vascular endothelial growth factor receptor 3) acts on [this gene product] [Cellinker; PMID 32589946]

Target: Adam21
Identifier: Q9JI76
Protein name: Disintegrin and metalloproteinase domain-containing protein 21